Organism: Kushneria avicenniae. Proteins placed by automatic annotation (unreviewed entries).

Sub-pathway: cob(II)yrinate a,c-diamide from sirohydrochlorin (anaerobic route)
Step 6 of 10: cobalt-precorrin-5B (C(1))-methyltransferase (EC 2.1.1.195). Genes: cbiD (SAMN05421848_2605, A0A1I1LNI4)
  Co-precorrin-5B + S-adenosyl-L-methionine = Co-precorrin-6A + S-adenosyl-L-homocysteine [RHEA:26285]

Sub-pathway: adenosylcobalamin from cob(II)yrinate a,c-diamide
Step 2 of 7: corrinoid adenosyltransferase (EC 2.5.1.17). Genes: SAMN05421848_0218 (A0A1I1FPQ9), SAMN05421848_0450 (A0A1I1G8B3)
  2 cob(II)alamin + reduced [electron-transfer flavoprotein] + 2 ATP = 2 adenosylcob(III)alamin + 2 triphosphate + oxidized [electron-transfer flavoprotein] + 3 H(+) [RHEA:28671]
  2 cob(II)yrinate a,c diamide + reduced [electron-transfer flavoprotein] + 2 ATP = 2 adenosylcob(III)yrinate a,c-diamide + 2 triphosphate + oxidized [electron-transfer flavoprotein] + 3 H(+) [RHEA:11528]
Step 5 of 7: adenosylcobinamide-phosphate guanylyltransferase (EC 2.7.7.62); adenosylcobinamide kinase (EC 2.7.1.156). Genes: SAMN05421848_0214 (A0A1I1FP65)
  adenosylcob(III)inamide phosphate + GTP + H(+) = adenosylcob(III)inamide-GDP + diphosphate [RHEA:22712]
  adenosylcob(III)inamide + ATP = adenosylcob(III)inamide phosphate + ADP + H(+) [RHEA:15769]
  adenosylcob(III)inamide + GTP = adenosylcob(III)inamide phosphate + GDP + H(+) [RHEA:15765]
Step 7 of 7: adenosylcobinamide-GDP ribazoletransferase (EC 2.7.8.26). Genes: cobS (SAMN05421848_0215, A0A1I1FP91)
  alpha-ribazole + adenosylcob(III)inamide-GDP = adenosylcob(III)alamin + GMP + H(+) [RHEA:16049]
  alpha-ribazole 5'-phosphate + adenosylcob(III)inamide-GDP = adenosylcob(III)alamin 5'-phosphate + GMP + H(+) [RHEA:23560]

Not placed at a step:
Other members. Genes: cobD (SAMN05421848_0212, A0A1I1FPX8), cobQ (SAMN05421848_0223, A0A1I1FPZ7), SAMN05421848_2590 (A0A1I1LMX1), SAMN05421848_2595 (A0A1I1LN40), SAMN05421848_2591 (A0A1I1LNN0), SAMN05421848_2592 (A0A1I1LPW0), SAMN05421848_2594 (A0A1I1LUK0), SAMN05421848_2593 (A0A1I1LWA9)

Pathway: adenosylcobalamin biosynthesis (cofactor biosynthesis) in Kushneria avicenniae.
